TRNA-queuosine biosynthesis in Pseudodesulfovibrio alkaliphilus

Class: tRNA modification. Proteins placed by automatic annotation (unreviewed entries).

Member: tRNA-guanosine(34) preQ1 transglycosylase (EC 2.4.2.29). Genes: tgt (GKC30_10820, A0A7K1KPX0)
  7-aminomethyl-7-carbaguanine + guanosine(34) in tRNA = 7-aminomethyl-7-carbaguanosine(34) in tRNA + guanine [RHEA:24104]
Member: S-adenosylmethionine:tRNA ribosyltransferase-isomerase (EC 2.4.99.17). Genes: queA (GKC30_08195, A0A7K1KNN0)
  7-aminomethyl-7-carbaguanosine(34) in tRNA + S-adenosyl-L-methionine = epoxyqueuosine(34) in tRNA + adenine + L-methionine + 2 H(+) [RHEA:32155]
Member: epoxyqueuosine reductase (EC 1.17.99.6). Genes: queH (GKC30_06560, A0A7K1KMI5)
  epoxyqueuosine(34) in tRNA + AH2 = queuosine(34) in tRNA + A + H2O [RHEA:32159]
